A KEGG organism pathway
Organism: Methanospirillum hungatei (Prokaryotes > Archaea > Methanobacteriota > Methanospirillum)
Derived from the reference map by orthology, which does not show that the pathway is active here.

[Reaction sequence 1 (genes listed for only part of it)]
1) Uroporphyrinogen III => Precorrin 2. 2 S-Adenosyl-L-methionine + Uroporphyrinogen III <=> 2 S-Adenosyl-L-homocysteine + Precorrin 2 (R03194, EC 2.1.1.107). Catalysed by uroporphyrin-III C-methyltransferase: Mhun_2558.
2) Precorrin 2 => Sirohydrochlorin. Precorrin 2 + NAD+ <=> Sirohydrochlorin + NADH + H+ (R03947, EC 1.3.1.76). Catalysed by precorrin-2 dehydrogenase: Mhun_2563.
3) Sirohydrochlorin => Cobalt-sirohydrochlorin. Sirohydrochlorin + Cobalt ion <=> Cobalt-sirohydrochlorin + 2 H+ (R05807, EC 4.99.1.3). Catalysed by sirohydrochlorin cobaltochelatase: Mhun_0266; sirohydrochlorin cobalto/nickelchelatase: Mhun_0668.
4) Cobalt-sirohydrochlorin => Cobalt-factor III. Cobalt-sirohydrochlorin + S-Adenosyl-L-methionine <=> Cobalt-factor III + S-Adenosyl-L-homocysteine (R05808, EC 2.1.1.151). Catalysed by precorrin-2/cobalt-factor-2 C20-methyltransferase: Mhun_3210.
5) Cobalt-factor III => Cobalt-precorrin 4. S-Adenosyl-L-methionine + Cobalt-factor III + Reduced acceptor <=> S-Adenosyl-L-homocysteine + Cobalt-precorrin 4 + Acceptor (R11580, EC 2.1.1.272). Catalysed by precorrin-3B C17-methyltransferase / cobalt-factor III methyltransferase: Mhun_3213.
6) Cobalt-precorrin 4 => Cobalt-precorrin 5A. Cobalt-precorrin 4 + S-Adenosyl-L-methionine <=> Cobalt-precorrin 5A + S-Adenosyl-L-homocysteine (R05810, EC 2.1.1.271). Catalysed by precorrin-4/cobalt-precorrin-4 C11-methyltransferase: Mhun_3211.
7) Cobalt-precorrin 5A => Cobalt-precorrin 5B. Cobalt-precorrin 5A + H2O <=> Cobalt-precorrin 5B + Acetaldehyde (R07772, EC 3.7.1.12). Catalysed by cobalt-precorrin 5A hydrolase: Mhun_3212.
8) Cobalt-precorrin 5B => Cobalt-precorrin 6. Cobalt-precorrin 5B + S-Adenosyl-L-methionine <=> Cobalt-precorrin 6 + S-Adenosyl-L-homocysteine (R07773, EC 2.1.1.195). Catalysed by cobalt-precorrin-5B (C1)-methyltransferase: Mhun_3215.
9) Cobalt-precorrin 6 => Cobalt-dihydro-precorrin 6. Reaction R05812. No gene is listed for this step.
10) Cobalt-dihydro-precorrin 6 => Cobalt-precorrin 7. Cobalt-dihydro-precorrin 6 + S-Adenosyl-L-methionine <=> Cobalt-precorrin 7 + S-Adenosyl-L-homocysteine + CO2 (R07774, EC 2.1.1.196). Catalysed by cobalt-precorrin-6B (C15)-methyltransferase: Mhun_3209.
11) Cobalt-precorrin 7 => Cobalt-precorrin 8. Cobalt-precorrin 7 + S-Adenosyl-L-methionine <=> Cobalt-precorrin 8 + S-Adenosyl-L-homocysteine (R07775, EC 2.1.1.289). Catalysed by cobalt-precorrin-7 (C5)-methyltransferase: Mhun_3216.
12) Cobalt-precorrin 8 <=> Cobyrinate (R05814, EC 5.4.99.60). Catalysed by precorrin-8X/cobalt-precorrin-8 methylmutase: Mhun_3214.
13) Cobyrinate => Cob(II)yrinate a,c diamide. Cobyrinate + 2 L-Glutamine + 2 ATP + 2 H2O <=> Cob(II)yrinate a,c diamide + 2 L-Glutamate + 2 ADP + 2 Orthophosphate (R05815, EC 6.3.5.11). Catalysed by cobyrinic acid a,c-diamide synthase: Mhun_1157.

[Reaction sequence 2 (genes listed for only part of it)]
1) L-Glutamyl-tRNA(Glu) => (S)-4-Amino-5-oxopentanoate. L-Glutamyl-tRNA(Glu) + NADPH + H+ <=> (S)-4-Amino-5-oxopentanoate + tRNA(Glu) + NADP+ (R04109, EC 1.2.1.70). Catalysed by glutamyl-tRNA reductase: Mhun_2562.
2) (S)-4-Amino-5-oxopentanoate => 5-Aminolevulinate. 5-Aminolevulinate <=> (S)-4-Amino-5-oxopentanoate (R02272, EC 5.4.3.8). Catalysed by glutamate-1-semialdehyde 2,1-aminomutase: Mhun_2560.
3) 5-Aminolevulinate => Porphobilinogen. 2 5-Aminolevulinate <=> Porphobilinogen + 2 H2O (R00036, EC 4.2.1.24). Catalysed by porphobilinogen synthase: Mhun_2561.
4) Porphobilinogen => Hydroxymethylbilane. 4 Porphobilinogen + H2O <=> Hydroxymethylbilane + 4 Ammonia (R00084, EC 2.5.1.61). Catalysed by hydroxymethylbilane synthase: Mhun_2559.
5) Hydroxymethylbilane => Uroporphyrinogen III. Hydroxymethylbilane <=> Uroporphyrinogen III + H2O (R03165, EC 4.2.1.75). Catalysed by uroporphyrinogen-III synthase: Mhun_2267.
6) Uroporphyrinogen III => Precorrin 2. Reaction R03194 (Mhun_2558), as in step 1 of reaction sequence 1.
7) Precorrin 2 => Sirohydrochlorin. Reaction R03947 (Mhun_2563), as in step 2 of reaction sequence 1.
8) Sirohydrochlorin => Siroheme. Reaction R02864. No gene is listed for this step.

[Reaction sequence 3 (genes listed for only part of it)]
1) Uroporphyrinogen III => Precorrin 2. Reaction R03194 (Mhun_2558), as in step 1 of reaction sequence 1.
2) Precorrin 2 => Precorrin 3A. S-Adenosyl-L-methionine + Precorrin 2 <=> S-Adenosyl-L-homocysteine + Precorrin 3A + H+ (R03948, EC 2.1.1.130). Catalysed by precorrin-2/cobalt-factor-2 C20-methyltransferase: Mhun_3210.
3) Precorrin 3A => Precorrin 3B. Reaction R05217. No gene is listed for this step.
4) Precorrin 3B => Precorrin 4. S-Adenosyl-L-methionine + Precorrin 3B <=> S-Adenosyl-L-homocysteine + Precorrin 4 (R05180, EC 2.1.1.131). Catalysed by precorrin-3B C17-methyltransferase / cobalt-factor III methyltransferase: Mhun_3213.
5) Precorrin 4 => Precorrin 5. S-Adenosyl-L-methionine + Precorrin 4 <=> S-Adenosyl-L-homocysteine + Precorrin 5 (R05181, EC 2.1.1.133). Catalysed by precorrin-4/cobalt-precorrin-4 C11-methyltransferase: Mhun_3211.
6) Precorrin 5 => Precorrin 6X. Reaction R05219. No gene is listed for this step.
7) Precorrin 6X => Precorrin 6Y. Reaction R05150. No gene is listed for this step.
8) Precorrin 6Y => Precorrin 8X. Reaction R05149. No gene is listed for this step.
9) Precorrin 8X <=> Hydrogenobyrinate (R05177, EC 5.4.99.61). Catalysed by precorrin-8X/cobalt-precorrin-8 methylmutase: Mhun_3214.
10) Hydrogenobyrinate => Hydrogenobyrinate a,c diamide. Hydrogenobyrinate + 2 L-Glutamine + 2 ATP + 2 H2O <=> Hydrogenobyrinate a,c diamide + 2 Orthophosphate + 2 L-Glutamate + 2 ADP (R05224, EC 6.3.5.9). Catalysed by cobyrinic acid a,c-diamide synthase: Mhun_1157.
11) Hydrogenobyrinate a,c diamide => Cob(II)yrinate a,c diamide. Hydrogenobyrinate a,c diamide + Cobalt ion + ATP + H2O <=> Cob(II)yrinate a,c diamide + Orthophosphate + ADP + H+ (R05227, EC 6.6.1.2). Catalysed by cobaltochelatase CobN: Mhun_0282, Mhun_0292.

[Reaction sequence 4 (genes listed for only part of it)]
1) Cob(II)yrinate a,c diamide => Adenosyl cobyrinate a,c diamide. 2 ATP + 2 Cob(II)yrinate a,c diamide + [Reduced NADPH---hemoprotein reductase] <=> 2 Triphosphate + 2 Adenosyl cobyrinate a,c diamide + [Oxidized NADPH---hemoprotein reductase] (R12184, EC 2.5.1.17). Catalysed by cob(I)alamin adenosyltransferase: Mhun_0284.
2) Adenosyl cobyrinate a,c diamide => Adenosyl cobyrinate hexaamide. Adenosyl cobyrinate a,c diamide + 4 L-Glutamine + 4 ATP + 4 H2O <=> Adenosyl cobyrinate hexaamide + 4 L-Glutamate + 4 Orthophosphate + 4 ADP (R05225, EC 6.3.5.10). Catalysed by adenosylcobyric acid synthase: Mhun_2912.
3) Adenosyl cobyrinate hexaamide => Adenosyl cobinamide. ATP + Adenosyl cobyrinate hexaamide + (R)-1-Aminopropan-2-ol <=> ADP + Orthophosphate + Adenosyl cobinamide (R07302, EC 6.3.1.10). Catalysed by adenosylcobinamide-phosphate synthase: Mhun_2321.
4) Adenosyl cobinamide => Adenosyl cobinamide phosphate. Reaction R05221 or R06558. No gene is listed for this step.
Alternative to steps 3-4: Adenosyl cobyrinate hexaamide => Adenosyl cobinamide phosphate. Adenosyl cobyrinate hexaamide + D-1-Aminopropan-2-ol O-phosphate + ATP <=> Adenosyl cobinamide phosphate + ADP + Orthophosphate (R06529, EC 6.3.1.10). Catalysed by adenosylcobinamide-phosphate synthase: Mhun_2321.
5) Adenosyl cobinamide phosphate => Adenosine-GDP-cobinamide. Adenosyl cobinamide phosphate + GTP <=> Adenosine-GDP-cobinamide + Diphosphate (R05222, EC 2.7.7.62). Catalysed by adenosylcobinamide-phosphate guanylyltransferase: Mhun_0939.
6) New starting compound: Dimethylbenzimidazole => N1-(5-Phospho-alpha-D-ribosyl)-5,6-dimethylbenzimidazole. Reaction R04148. No gene is listed for this step.
7) N1-(5-Phospho-alpha-D-ribosyl)-5,6-dimethylbenzimidazole => alpha-Ribazole. Reaction R04594. No gene is listed for this step.
8) Adenosine-GDP-cobinamide + alpha-Ribazole => Cobamide coenzyme. Cobamide coenzyme + GMP <=> Adenosine-GDP-cobinamide + alpha-Ribazole (R05223, EC 2.7.8.26). Catalysed by adenosylcobinamide-GDP ribazoletransferase: Mhun_1590.

[Reaction sequence 5]
1) Sirohydrochlorin => Nickel-sirohydrochlorin. Sirohydrochlorin + Nickel(2+) <=> Nickel-sirohydrochlorin + 2 H+ (R11626, EC 4.99.1.11). Catalysed by sirohydrochlorin cobalto/nickelchelatase: Mhun_0668.
2) Nickel-sirohydrochlorin => Nickel-sirohydrochlorin a,c-diamide. Nickel-sirohydrochlorin + 2 ATP + 2 L-Glutamine + 2 H2O <=> Nickel-sirohydrochlorin a,c-diamide + 2 ADP + 2 L-Glutamate + 2 Orthophosphate (R11627, EC 6.3.5.12). Catalysed by Ni-sirohydrochlorin a,c-diamide synthase: Mhun_0671.
3) Nickel-sirohydrochlorin a,c-diamide => 15,17(3)-Seco-F430-17(3)-acid. ATP + Nickel-sirohydrochlorin a,c-diamide + 3 Reduced acceptor + H2O <=> ADP + Orthophosphate + 15,17(3)-Seco-F430-17(3)-acid + 3 Acceptor (R11628, EC 6.3.3.7). Catalysed by Ni-sirohydrochlorin a,c-diamide reductive cyclase subunit CfbD: Mhun_0670.
4) 15,17(3)-Seco-F430-17(3)-acid => Coenzyme F430. 15,17(3)-Seco-F430-17(3)-acid + ATP <=> Coenzyme F430 + ADP + Orthophosphate (R11629, EC 6.4.1.9). Catalysed by coenzyme F430 synthetase: Mhun_0669.

[Further reactions]
L-Glutamate => L-Glutamyl-tRNA(Glu). tRNA(Glu) + L-Glutamate + ATP <=> L-Glutamyl-tRNA(Glu) + Diphosphate + AMP (R05578, EC 6.1.1.17). Catalysed by glutamyl-tRNA synthetase: Mhun_2885.
Cob(I)yrinate a,c diamide => Adenosyl cobyrinate a,c diamide. Cob(I)yrinate a,c diamide + ATP <=> Adenosyl cobyrinate a,c diamide + Triphosphate (R05220, EC 2.5.1.17). Catalysed by cob(I)alamin adenosyltransferase: Mhun_0284.
Protoporphyrin => Magnesium protoporphyrin. ATP + Protoporphyrin + Magnesium cation + H2O <=> ADP + Orthophosphate + Magnesium protoporphyrin + 2 H+ (R03877, EC 6.6.1.1). Catalysed by magnesium chelatase subunit D: Mhun_0276, Mhun_0291; magnesium chelatase subunit I: Mhun_0275.
Fe2+ => Fe3+. Oxygen + 4 Fe2+ + 4 H+ <=> 4 Fe3+ + 2 H2O (R00078, EC 1.16.3.1). Catalysed by bacterioferritin: Mhun_0131.
Adenosyl cobinamide => Adenosyl cobyrinate hexaamide. Adenosyl cobyrinate hexaamide + (R)-1-Aminopropan-2-ol <=> Adenosyl cobinamide + H2O (R05226, EC 3.5.1.90). Catalysed by adenosylcobinamide hydrolase: Mhun_0271, Mhun_2543.
Cob(I)alamin => Cobamide coenzyme. ATP + Cob(I)alamin <=> Triphosphate + Cobamide coenzyme (R01492, EC 2.5.1.17). Catalysed by cob(I)alamin adenosyltransferase: Mhun_0284.
L-Threonine O-3-phosphate => D-1-Aminopropan-2-ol O-phosphate. L-Threonine O-3-phosphate <=> D-1-Aminopropan-2-ol O-phosphate + CO2 (R06530, EC 4.1.1.81). Catalysed by threonine-phosphate decarboxylase: Mhun_0940.
Cobinamide => Adenosyl cobinamide. ATP + Cobinamide <=> Triphosphate + Adenosyl cobinamide (R07268, EC 2.5.1.17). Catalysed by cob(I)alamin adenosyltransferase: Mhun_0284.

[Other genes on the map]
[EC:6.6.1.1]

This pathway is Porphyrin metabolism - Methanospirillum hungatei.
KEGG pathway mhu00860
Class: Metabolism > Metabolism of cofactors and vitamins
